Ribosome - Caproiciproducens lactatisolvens
KEGG pathway clav03010
Organism: Caproiciproducens lactatisolvens (Prokaryotes > Bacteria > Clostridia > Caproiciproducens)
Genes are placed on KEGG's reference pathway by orthology. The organism may not use every step.
Only part of this genome's gene assignments is listed here.
Class: Genetic Information Processing > Translation

## Genes
- rplK (ACRQV7_04605): large subunit ribosomal protein L11 [K02867]
- rplN (ACRQV7_13975): large subunit ribosomal protein L14 [K02874]
- rplP (ACRQV7_13990): large subunit ribosomal protein L16 [K02878]
- rpmB (ACRQV7_07780): large subunit ribosomal protein L28 [K02902]
- rpmG (ACRQV7_04590): large subunit ribosomal protein L33 [K02913]
- rpmJ (ACRQV7_13900): large subunit ribosomal protein L36 [K02919]
- rpsS (ACRQV7_14005): small subunit ribosomal protein S19 [K02965]
- rpsU (ACRQV7_07525): small subunit ribosomal protein S21 [K02970]
- rpsI (ACRQV7_15580): small subunit ribosomal protein S9 [K02996]
